EMBL GEMs Microbulbifer variabilis ATCC 700307: Alanine and Aspartate Metabolism
Organism: Microbulbifer variabilis ATCC 700307
8 reactions and 10 genes.
The model file names no subsystems; reactions are grouped by the subsystem or pathway that their identifiers have in BiGG, VMH, KEGG or MetaCyc, so a group may be only a fragment of its pathway.

1. Alanine racemase (ALAR), EC 5.1.1.1
   L-Alanine <-> D-Alanine  (cytosol)
   Genes: alr

2. L-alanine transaminase (ALATA_L), EC 2.6.1.2
   2-Oxoglutarate + L-Alanine <-> L-Glutamate + Pyruvate  (cytosol)
   Genes: WP_020412440.1 or G367_RS0118830

3. Aspartate transaminase (ASPTA), EC 2.6.1.1
   2-Oxoglutarate + L-Aspartate <-> L-Glutamate + Oxaloacetate  (cytosol)
   Genes: WP_020411940.1 or G367_RS0118830 or G367_RS0119795

4. Aspartate semialdehyde dehydrogenase  irreversible (ASADi), EC 1.2.1.11
   4-Phospho-L-aspartate + H+ + NADPH -> L-Aspartate 4-semialdehyde + NADP+ + Phosphate  (cytosol)
   Genes: asd

5. L-asparaginase (ASNN), EC 3.5.1.38
   L-Asparagine + H2O -> L-Aspartate + Ammonium  (cytosol)
   Genes: G367_RS0112645 or WP_083922712.1

6. L-aspartate oxidase (ASPO1), EC 1.4.3.2
   L-Aspartate + H2O + O2 -> Hydrogen peroxide + Ammonium + Oxaloacetate  (cytosol)
   Genes: WP_051089505.1

7. L-aspartase (ASPT), EC 4.3.1.1
   L-Aspartate -> Fumarate + Ammonium  (cytosol)
   Genes: aspA

8. L-asparaginase (ASNNpp), EC 3.5.1.38
   L-Asparagine + H2O -> L-Aspartate + Ammonium  (periplasm)
   Genes: G367_RS0112645

Genes: alr, WP_020412440.1, G367_RS0118830, asd, G367_RS0112645, WP_083922712.1, WP_051089505.1, aspA, WP_020411940.1, G367_RS0119795